Peptidoglycan biosynthesis in Halostagnicola larsenii XH-48
Subsystem of KBase model GCF_000517625.1, a genome-scale metabolic model of Halostagnicola larsenii XH-48. It holds 5 reactions and 3 genes.
The model file names no subsystems; reactions are grouped by the subsystem or pathway that their identifiers have in BiGG, VMH, KEGG or MetaCyc, so a group may be only a fragment of its pathway.

- ATP + NH3 + Undecaprenyl-diphospho-N-acetylmuramoyl-(N-acetylglucosamine)-L-alanyl-gamma-D-glutamyl-L-lysyl-D-alanyl-D-alanine → ADP + Phosphate + H+ + Undecaprenyl-diphospho-N-acetylmuramoyl-(N-acetylglucosamine)-L-alanyl-D-isoglutaminyl-L-lysyl-D-alanyl-D-alanine in the cytosol. Undecaprenyl-diphospho-N-acetylmuramoyl-(N-acetylglucosamine)-L-alanyl-gamma-D-glutamyl-L-lysyl-D-alanyl-D-alanine:ammonia ligase (ADP-forming) (EC 6.3.5.-), encoded by glnA [HALLA_RS11225] and glnA2 [HALLA_RS15370].
- H2O + Bactoprenyl diphosphate → Phosphate + 2 H+ + Undecaprenylphosphate in the cytosol. Undecaprenyl-diphosphate phosphohydrolase (EC 3.6.1.27), encoded by HALLA_RS08330.
- Undecaprenylphosphate + UDP-N-acetylmuramoyl-L-alanyl-D-glutamyl-6-carboxy-L-lysyl-D-alanyl- D-alanine → UMP + Undecaprenyl-diphospho-N-acetylmuramoyl-L-alanyl-D-glutamyl-meso-2-6-diaminopimeloyl-D-alanyl-D-alanine in the cytosol. UDP-N-acetylmuramoyl-L-alanyl-gamma-D-glutamyl-meso-2,6-diaminopimeloyl-D-alanyl-D-alanine:undecaprenyl-phosphate phospho-N-acetylmuramoyl-pentapeptide-transferase (EC 2.7.8.13), no gene assigned.
- UDP-N-acetylglucosamine + Undecaprenyl-diphospho-N-acetylmuramoyl-L-alanyl-D-glutamyl-meso-2-6-diaminopimeloyl-D-alanyl-D-alanine → UDP + Undecaprenyl-diphospho-N-acetylmuramoyl--N-acetylglucosamine-L-ala-D-glu-meso-2-6-diaminopimeloyl-D-ala-D-ala in the cytosol. UDP-N-acetyl-D-glucosamine:undecaprenyl-diphospho-N-acetylmuramoyl-L-alanyl-gamma-D-glutamyl-meso-2,6-diaminopimeloyl-D-alanyl-D-alanine 4-beta-N-acetylglucosaminlytransferase (EC 2.4.1.227), no gene assigned.
- ATP + NH3 + Undecaprenyl-diphospho-N-acetylmuramoyl--N-acetylglucosamine-L-ala-D-glu-meso-2-6-diaminopimeloyl-D-ala-D-ala → ADP + Phosphate + H+ + Undecaprenyl-diphospho-N-acetylmuramoyl-(N-acetylglucosamine)-L-alanyl-D-glutaminyl-meso-2,6-diaminopimeloyl-D-alanyl-D-alanine in the cytosol. Undecaprenyl-diphospho-N-acetylmuramoyl-(N-acetylglucosamine)- (EC 6.3.1.2), encoded by glnA [HALLA_RS11225] and glnA2 [HALLA_RS15370].